DTDP-L-rhamnose biosynthesis in Symmachiella dynata

Class: Carbohydrate biosynthesis. Proteins placed by automatic annotation (unreviewed entries).

Member: dTDP-4-dehydrorhamnose 3,5-epimerase (EC 5.1.3.13). Genes: rmlC (Mal52_49870, A0A517ZVK2), rfbC (Mal52_56750, A0A517ZXE6)
  dTDP-4-dehydro-6-deoxy-alpha-D-glucose = dTDP-4-dehydro-beta-L-rhamnose [RHEA:16969]
Member: dTDP-4-dehydrorhamnose reductase (EC 1.1.1.133). Genes: strL (Mal52_18330, A0A517ZLJ9), Mal52_44350 (A0A517ZTY3)
  dTDP-beta-L-rhamnose + NADP(+) = dTDP-4-dehydro-beta-L-rhamnose + NADPH + H(+) [RHEA:21796]
